Pathway: Peptidoglycan biosynthesis - Streptomyces cathayae
KEGG pathway scay00550
Organism: Streptomyces cathayae (Prokaryotes > Bacteria > Actinomycetota > Streptomyces)
Projected from a reference pathway through KEGG orthologs, so not all of it need apply to this organism.
Only part of this genome's gene assignments is listed here.
Class: Metabolism > Glycan biosynthesis and metabolism

Reactions
  UDP-N-acetylmuramate => UDP-N-acetylmuramoyl-L-alanine. ATP + UDP-N-acetylmuramate + L-Alanine <=> ADP + Orthophosphate + UDP-N-acetylmuramoyl-L-alanine (R03193, EC 6.3.2.8). Catalysed by UDP-N-acetylmuramate--alanine ligase: murC (PYS65_07690).
  UDP-N-acetylmuramoyl-L-alanine => UDP-N-acetylmuramoyl-L-alanyl-D-glutamate. ATP + UDP-N-acetylmuramoyl-L-alanine + D-Glutamate <=> ADP + Orthophosphate + UDP-N-acetylmuramoyl-L-alanyl-D-glutamate (R02783, EC 6.3.2.9). Catalysed by UDP-N-acetylmuramoylalanine--D-glutamate ligase: murD (PYS65_27010).
  UDP-N-acetylmuramoyl-L-alanyl-gamma-D-glutamyl-L-lysine + D-Alanyl-D-alanine => UDPMurNAc(oyl-L-Ala-D-gamma-Glu-L-Lys-D-Ala-D-Ala). ATP + UDP-N-acetylmuramoyl-L-alanyl-gamma-D-glutamyl-L-lysine + D-Alanyl-D-alanine <=> ADP + Orthophosphate + UDPMurNAc(oyl-L-Ala-D-gamma-Glu-L-Lys-D-Ala-D-Ala) (R04573, EC 6.3.2.10). Catalysed by UDP-N-acetylmuramoyl-tripeptide--D-alanyl-D-alanine ligase: murF (PYS65_27000).
  UDPMurNAc(oyl-L-Ala-D-gamma-Glu-L-Lys-D-Ala-D-Ala) + di-trans,poly-cis-Undecaprenyl phosphate => MurAc(oyl-L-Ala-D-gamma-Glu-L-Lys-D-Ala-D-Ala)-diphospho-undecaprenol. UDPMurNAc(oyl-L-Ala-D-gamma-Glu-L-Lys-D-Ala-D-Ala) + di-trans,poly-cis-Undecaprenyl phosphate <=> UMP + MurAc(oyl-L-Ala-D-gamma-Glu-L-Lys-D-Ala-D-Ala)-diphospho-undecaprenol (R05629, EC 2.7.8.13). Catalysed by phospho-N-acetylmuramoyl-pentapeptide-transferase: mraY (PYS65_27005).
  MurAc(oyl-L-Ala-D-gamma-Glu-L-Lys-D-Ala-D-Ala)-diphospho-undecaprenol => Undecaprenyl-diphospho-N-acetylmuramoyl-(N-acetylglucosamine)-L-alanyl-gamma-D-glutamyl-L-lysyl-D-alanyl-D-alanine. MurAc(oyl-L-Ala-D-gamma-Glu-L-Lys-D-Ala-D-Ala)-diphospho-undecaprenol + UDP-N-acetyl-alpha-D-glucosamine <=> Undecaprenyl-diphospho-N-acetylmuramoyl-(N-acetylglucosamine)-L-alanyl-gamma-D-glutamyl-L-lysyl-D-alanyl-D-alanine + UDP (R05662, EC 2.4.1.227). Catalysed by UDP-N-acetylglucosamine--N-acetylmuramyl-(pentapeptide) pyrophosphoryl-undecaprenol N-acetylglucosamine transferase: murG (PYS65_27020).
  UDP-N-acetylmuramoyl-L-alanyl-gamma-D-glutamyl-meso-2,6-diaminopimelate + D-Alanyl-D-alanine => UDP-N-acetylmuramoyl-L-alanyl-D-glutamyl-6-carboxy-L-lysyl-D-alanyl-D-alanine. ATP + UDP-N-acetylmuramoyl-L-alanyl-gamma-D-glutamyl-meso-2,6-diaminopimelate + D-Alanyl-D-alanine <=> ADP + Orthophosphate + UDP-N-acetylmuramoyl-L-alanyl-D-glutamyl-6-carboxy-L-lysyl-D-alanyl-D-alanine (R04617, EC 6.3.2.10). Catalysed by UDP-N-acetylmuramoyl-tripeptide--D-alanyl-D-alanine ligase: murF.
  UDP-N-acetylmuramoyl-L-alanyl-D-glutamyl-6-carboxy-L-lysyl-D-alanyl-D-alanine + di-trans,poly-cis-Undecaprenyl phosphate => Undecaprenyl-diphospho-N-acetylmuramoyl-L-alanyl-D-glutamyl-meso-2,6-diaminopimeloyl-D-alanyl-D-alanine. UDP-N-acetylmuramoyl-L-alanyl-D-glutamyl-6-carboxy-L-lysyl-D-alanyl-D-alanine + di-trans,poly-cis-Undecaprenyl phosphate <=> UMP + Undecaprenyl-diphospho-N-acetylmuramoyl-L-alanyl-D-glutamyl-meso-2,6-diaminopimeloyl-D-alanyl-D-alanine (R05630, EC 2.7.8.13). Catalysed by phospho-N-acetylmuramoyl-pentapeptide-transferase: mraY.
  Undecaprenyl-diphospho-N-acetylmuramoyl-L-alanyl-D-glutamyl-meso-2,6-diaminopimeloyl-D-alanyl-D-alanine => Undecaprenyl-diphospho-N-acetylmuramoyl-(N-acetylglucosamine)-L-alanyl-D-glutamyl-meso-2,6-diaminopimeloyl-D-alanyl-D-alanine. Undecaprenyl-diphospho-N-acetylmuramoyl-L-alanyl-D-glutamyl-meso-2,6-diaminopimeloyl-D-alanyl-D-alanine + UDP-N-acetyl-alpha-D-glucosamine <=> Undecaprenyl-diphospho-N-acetylmuramoyl-(N-acetylglucosamine)-L-alanyl-D-glutamyl-meso-2,6-diaminopimeloyl-D-alanyl-D-alanine + UDP (R05032, EC 2.4.1.227). Catalysed by UDP-N-acetylglucosamine--N-acetylmuramyl-(pentapeptide) pyrophosphoryl-undecaprenol N-acetylglucosamine transferase: murG.
  D-Alanine <=> D-Alanyl-D-alanine. ATP + 2 D-Alanine <=> ADP + Orthophosphate + D-Alanyl-D-alanine (R01150, EC 6.3.2.4). Catalysed by D-alanine-D-alanine ligase: PYS65_10635.

Other genes on the map
  PYS65_11680: penicillin-binding transpeptidase domain-containing protein [K05364]
  PYS65_17975: penicillin-binding protein 2 [K05364]
  PYS65_18690: penicillin-binding protein 2 [K05364]
  mrdA (PYS65_24240): penicillin-binding protein 2 [K05515; EC 3.4.16.4]
